D-alanine biosynthesis in Desulfovibrio subterraneus

Class: Amino-acid biosynthesis. Proteins placed by automatic annotation (unreviewed entries).

Sub-pathway: D-alanine from L-alanine
Step 1 of 1: alanine racemase (EC 5.1.1.1). Genes: alr (DSM101010T_28520, A0A7J0BLA4)
  L-alanine = D-alanine [RHEA:20249]
